MapMan bin: Amino acid metabolism > biosynthesis > aspartate family > aspartate-derived amino acids > aspartate kinase
Species: Oryza alta
Database: MapMan bin assignment (PLAZA 5.0)
Identifier: 4.1.2.2.1
Parent bin: Amino acid metabolism > biosynthesis > aspartate family > aspartate-derived amino acids

Genes assigned to this bin (6):
GWHGAZTO059076, GWHGAZTO006747, GWHGAZTO027614, GWHGAZTO077473, GWHGAZTO043236, GWHGAZTO090783
